A KEGG organism pathway
Organism: Nitrosospira sp. NRS527 (Prokaryotes > Bacteria > Betaproteobacteria > Nitrosospira)
Projected from a reference pathway through KEGG orthologs, so not all of it need apply to this organism.

## Interactions and regulation (reference wiring, genes placed by orthology)
Key: -> activation, -| inhibition, => induced expression, =| repressed expression, --- binding, -+- dissociation, ..> indirect effect, -/- lost interaction, ... state change.
NNRS527_00682 [iscS] -> NNRS527_01050 [tusA]
NNRS527_02155 [moaD] --- NNRS527_01148 [moeB]/NNRS527_02153 [moeZR]
NNRS527_00682 [iscS] -> NNRS527_01148 [moeB]/NNRS527_02153 [moeZR]

## Genes
NNRS527_00682: Cysteine desulfurase IscS [K04487; EC 2.8.1.7]
NNRS527_01050: Sulfur carrier protein TusA [K04085; EC 2.8.1.-]
NNRS527_02397: tRNA-specific 2-thiouridylase MnmA [K00566; EC 2.8.1.13]
NNRS527_02155: Sulfur carrier protein CysO [K03636]
NNRS527_01148: Molybdopterin-synthase adenylyltransferase [K21029; EC 2.7.7.80]
NNRS527_02153: putative adenylyltransferase/sulfurtransferase MoeZ [K21147; EC 2.7.7.80, 2.7.7.-, 2.8.1.11, 2.8.1.-]
NNRS527_00070: hypothetical protein [K03154]
NNRS527_02154: CysO-cysteine peptidase [K21140; EC 3.13.1.6]

Name of this pathway: Sulfur relay system - Nitrosospira sp. NRS527
KEGG pathway niz04122
Class: Genetic Information Processing > Folding, sorting and degradation
